A KEGG organism pathway
Organism: Octopus bimaculoides (California two-spot octopus) (Eukaryotes > Animals > other Protostomes > Mollusks)
Projected from a reference pathway through KEGG orthologs, so not all of it need apply to this organism.

Genes:
106884432: 26S proteasome non-ATPase regulatory subunit 3 [K03033]
106879261: 26S proteasome non-ATPase regulatory subunit 9 [K06693]
106873709: 26S proteasome non-ATPase regulatory subunit 12 [K03035]
106874716: 26S proteasome non-ATPase regulatory subunit 11 [K03036]
106877911: 26S proteasome non-ATPase regulatory subunit 6 isoform X1 [K03037]
106873421: 26S proteasome non-ATPase regulatory subunit 7 [K03038]
106881542: 26S proteasome non-ATPase regulatory subunit 13 [K03039]
106876959: 26S proteasome non-ATPase regulatory subunit 14 [K03030]
106874150: 26S proteasome non-ATPase regulatory subunit 8 [K03031]
106871952: 26S proteasome complex subunit SEM1 [K10881]
106877121: 26S proteasome non-ATPase regulatory subunit 4 [K03029]
106877936: 26S proteasome non-ATPase regulatory subunit 2 [K03028]
106874880: 26S proteasome non-ATPase regulatory subunit 1 [K03032]
106874785: proteasomal ubiquitin receptor ADRM1 [K06691]
106882908: 26S proteasome regulatory subunit 7 [K03061]
106870842: 26S proteasome regulatory subunit 4 [K03062]
106869833: LOW QUALITY PROTEIN: 26S proteasome regulatory subunit 8 [K03066]
106875620: 26S proteasome regulatory subunit 10B [K03064]
106882053: 26S proteasome regulatory subunit 6A-B [K03065]
106875143: 26S proteasome regulatory subunit 6B [K03063]
106872566: proteasome activator complex subunit 3 isoform X1 [K06698]
106868583: proteasome activator complex subunit 4 [K06699]
106883096: proteasome subunit alpha type-6 [K02730; EC 3.4.25.1]
106872126: proteasome subunit alpha type-2 [K02726; EC 3.4.25.1]
106881653: proteasome subunit alpha type-4 isoform X1 [K02728; EC 3.4.25.1]
106872768: proteasome subunit alpha type-7 [K02731; EC 3.4.25.1]
106867541: proteasome subunit alpha type-5 [K02729; EC 3.4.25.1]
106873573: proteasome subunit alpha type-1 [K02725; EC 3.4.25.1]
106877031: proteasome subunit alpha type-3 [K02727; EC 3.4.25.1]
106882639: proteasome subunit beta type-6 [K02738; EC 3.4.25.1]
106882232: proteasome subunit beta type-7 [K02739; EC 3.4.25.1]
106871326: proteasome subunit beta type-3 [K02735; EC 3.4.25.1]
128248705: proteasome subunit beta type-2-like [K02734; EC 3.4.25.1]
106874018: proteasome subunit beta type-5 [K02737; EC 3.4.25.1]
106882764: proteasome subunit beta type-1 [K02732; EC 3.4.25.1]
106874617: proteasome subunit beta type-4 [K02736; EC 3.4.25.1]
106876677: proteasome inhibitor PI31 subunit [K06700]
106877729: proteasome maturation protein [K11599]

Name of this pathway: Proteasome - Octopus bimaculoides (California two-spot octopus)
KEGG pathway obi03050
Class: Genetic Information Processing > Folding, sorting and degradation

The proteasome is a protein-destroying apparatus involved in many essential cellular functions, such as regulation of cell cycle, cell differentiation, signal transduction pathways, antigen processing for appropriate immune responses, stress signaling, inflammatory responses, and apoptosis. It is capable of degrading a variety of cellular proteins in a rapid and timely fashion and most substrate proteins are modified by ubiquitin before their degradation by the proteasome. The proteasome is a large protein complex consisting of a proteolytic core called the 20S particle and ancillary factors that regulate its activity in various ways. The most common form is the 26S proteasome containing one 20S core particle and two 19S regulatory particles that enable the proteasome to degrade ubiquitinated proteins by an ATP-dependent mechanism. Another form is the immunoproteasome containing two 11S regulatory particles, PA28 alpha and PA28 beta, which are induced by interferon gamma under the conditions of intensified immune response. Other regulatory particles include PA28 gamma and PA200. Although PA28 gamma also belongs to a family of activators of the 20S proteasome, it is localized within the nucleus and forms a homoheptamer. PA28 gamma has been implicated in the regulation of cell cycle progression and apoptosis. PA200 has been identified as a large nuclear protein that stimulates proteasomal hydrolysis of peptides.
